Sphingolipid metabolism - Dickeya poaceiphila
KEGG pathway dic00600
Organism: Dickeya poaceiphila (Prokaryotes > Bacteria > Enterobacteria > Dickeya)
The steps and any description are KEGG's general ones. This genome's genes are matched to them by orthology.
Class: Metabolism > Lipid metabolism

[Reactions]
  Digalactosylceramide => Galactosylceramide. Digalactosylceramide + H2O <=> Galactosylceramide + D-Galactose (R04019, EC 3.2.1.22). Catalysed by alpha-galactosidase: Dpoa569_002327.
  Lactosylceramide => Glucosylceramide. Lactosylceramide + H2O <=> Glucosylceramide + D-Galactose (R03355, EC 3.2.1.23). Catalysed by beta-galactosidase: Dpoa569_002410.
  alpha-D-Galactosyl-(1->4)-beta-D-galactosyl-(1->4)-beta-D-glucosyl-(1<->1)-ceramide => Lactosylceramide. alpha-D-Galactosyl-(1->4)-beta-D-galactosyl-(1->4)-beta-D-glucosyl-(1<->1)-ceramide + H2O <=> D-Galactose + Lactosylceramide (R03618, EC 3.2.1.22). Catalysed by alpha-galactosidase: Dpoa569_002327.
